Methionine Metabolism in Thalassobius maritimus DSM 28223
Subsystem of EMBL GEMs Thalassobius maritimus DSM 28223, a genome-scale metabolic model of Thalassobius maritimus DSM 28223. It holds 16 reactions and 14 genes.
The model file names no subsystems; reactions are grouped by the subsystem or pathway that their identifiers have in BiGG, VMH, KEGG or MetaCyc, so a group may be only a fragment of its pathway.

1. Adenosylhomocysteinase (AHCi), EC 3.3.1.1
   S-Adenosyl-L-homocysteine + H2O ⇌ Adenosine + L-Homocysteine  (cytosol)
   Genes: WP_072792565.1

2. Methionine synthase (METS), EC 2.1.1.13
   5-Methyltetrahydrofolate + L-Homocysteine → H+ + L-Methionine + 5,6,7,8-Tetrahydrofolate  (cytosol)
   Genes: WP_072789478.1 or WP_072794251.1

3. Methionine adenosyltransferase (METAT), EC 2.5.1.6
   ATP + H2O + L-Methionine → S-Adenosyl-L-methionine + Phosphate + Diphosphate  (cytosol)
   Genes: WP_072791066.1

4. Methionine oxidation (spontaneous) (METOX1s)
   Hydrogen peroxide + L-Methionine → H2O + L-Methionine Sulfoxide  (cytosol)
   Genes: none (spontaneous)

5. L-methionine-S-oxide reductase (METSOXR1), EC 1.8.4.14
   L-Methionine Sulfoxide + Reduced thioredoxin → H2O + L-Methionine + Oxidized thioredoxin  (cytosol)
   Genes: WP_072793485.1 or WP_072793486.1

6. Methionine oxidation 2 (spontaneous) (METOX2s)
   Hydrogen peroxide + L-Methionine → H2O + L-methionine-R-sulfoxide  (cytosol)
   Genes: none (spontaneous)

7. L-methionine-R-sulfoxide reductase (METSOXR2), EC 1.8.4.14
   L-methionine-R-sulfoxide + Reduced thioredoxin → H2O + L-Methionine + Oxidized thioredoxin  (cytosol)
   Genes: WP_072793485.1 or WP_072794052.1 or (WP_072792552.1 and WP_072794052.1) or (WP_072793401.1 and WP_072794052.1)

8. Homoserine O trans acetylase (HSERTA), EC 2.3.1.31
   Acetyl-CoA + L-Homoserine ⇌ CoA + O Acetyl L homoserine  (cytosol)
   Genes: WP_072789273.1 or WP_072793897.1

9. O acetylhomoserine  thiol  lyase (AHSERL2), EC 2.5.1.49
   Hydrogen sulfide + O Acetyl L homoserine → Acetate + H+ + L-Homocysteine  (cytosol)
   Genes: WP_072792176.1 or WP_072793897.1

10. Metb1 (METB1), EC 2.5.1.48
   L-Cysteine + O Acetyl L homoserine → Acetate + L-Cystathionine + H+  (cytosol)
   Genes: WP_072792176.1

11. Cystathionine g lyase (CYSTGL), EC 4.4.1.1
   L-Cystathionine + H2O → 2-Oxobutanoate + L-Cysteine + Ammonium  (cytosol)
   Genes: WP_072792176.1

12. O-succinylhomoserine lyase (L-cysteine) (SHSL1), EC 2.5.1.48
   L-Cysteine + O-Succinyl-L-homoserine → L-Cystathionine + H+ + Succinate  (cytosol)
   Genes: WP_072792176.1 or WP_072793897.1 or (WP_072791327.1 and WP_072792176.1)

13. Cystathionine b-lyase (CYSTL), EC 4.4.1.8
   L-Cystathionine + H2O → L-Homocysteine + Ammonium + Pyruvate  (cytosol)
   Genes: WP_072792114.1 or WP_072793897.1

14. Homoserine O-succinyltransferase (HSST), EC 2.3.1.46
   L-Homoserine + Succinyl-CoA → CoA + O-Succinyl-L-homoserine  (cytosol)
   Genes: WP_072789273.1

15. O-succinylhomoserine lyase (H2S) (SHSL2r), EC 2.5.1.48
   Hydrogen sulfide + O-Succinyl-L-homoserine → H+ + L-Homocysteine + Succinate  (cytosol)
   Genes: WP_072792176.1 or WP_072793897.1

16. O succinylhomoserine lyase  elimination   reversible (SHSL4r), EC 4.2.99.9
   H2O + O-Succinyl-L-homoserine → 2-Oxobutanoate + H+ + Ammonium + Succinate  (cytosol)
   Genes: WP_072792176.1 or (WP_072791327.1 and WP_072792176.1)